# NAC042 targets

Organism: Arabidopsis thaliana
Source: PlantRegMap
Method: promoter scan with the factor's binding motif, no further support

Genes with the motif in their promoter (413):
AGL102, ATMAK3, AT2G14289, ERL2, UGT85A7, AT5G10900, AT3G29633, RLP52, AT5G55040, AT1G79540, EMB2219, MLO5, AT3G13420, AT5G04000, AT5G25400, ORTHL, AT1G63390, AT3G43180, AT1G56040, RLP20, AT2G43865, AT1G26660, AT1G72125, AT1G48560, AT4G16215,
AT3G11385, AAE5, HEME2, ARR9, HAM2, AT5G51260, ALG3, NTMC2T5.2, APD3, AT1G76020, AT1G05205, AT4G01570, AT4G16745, AT1G52750, AT5G48530, AT2G01554, TRM82, BHLH100, AT5G26840, PUM20, P40, AT1G63380, AT4G20840, DRT102, AT4G01023,
CESA10, PEN3, AT2G21290, AT1G28000, AT3G60480, AT3G08670, ADF5, AT5G03705, AT5G42635, SAE1A, AT5G03710, AT4G09690, GLCAK, CYP86C2, AT1G02060, AT4G10880, AT3G04600, AT1G63400, AT4G15810, AT3G02700, AT5G12890, AT2G04680, AT2G23390, AT2G26511, AT4G09850,
AT2G46290, AT3G13770, HTB9, AT5G66230, APPR6, AT5G65205, AT4G37020, AT3G51230, AT4G12230, AT1G35617, AT1G72500, scpl42, AT4G37895, AT5G47710, SYP61, AT5G10160, AT1G34520, AT3G50835, AT2G45850, AT3G18950, AT2G15110, AT4G07408, AT3G01340, TPR7, AT5G49500,
AT5G01660, CRK7, AT1G67855, AT5G09210, AT4G28480, SDR5, AT1G05210, AT1G04171, AT1G78280, AT5G16010, TAFII21, AT1G51172, AT3G01920, AT1G53163, AT5G47700, SBP2, ATMG00050, AT1G29320, AT5G01080, AT2G47740, AT1G76720, AT1G21660, AT3G32160, AT5G41540, AT3G21900,
AT4G10650, PAA1, EMB3147, AT5G22070, AT5G12010, AT5G60964, AT5G41850, AT5G33280, AT1G48550, NOP10, SDIR1, AT3G61550, ATMG00860, AT2G06960, AT1G18070, AT5G24070, AT1G66650, AT2G34970, AT4G05540, AT3G62590, AT2G39300, AT4G02830, AT3G47850, AT5G45573, AT3G26990,
PDV1, AT4G19270, AT1G09290, ATMIN7, AVA-P2, CYP71B22, RALFL12, SUS2, AT3G01850, AT4G30097, UMAMIT40, REF4, ACD5, AT2G32520, AT3G09550, AT5G10910, AT5G06280, AT1G63530, CYCB2;3, AT5G46460, AT5G02060, AT5G28320, AT3G60180, AT2G29810, AT3G13410,
CTC1, AT2G03110, EXO70D2, AT5G28463, SMO1-2, AT2G29800, AT1G72760, AT4G34450, AT3G45450, MEE48, CYP71B2, AT5G45740, TRB2, AT3G49930, AT1G52870, AT5G55580, OBE1, AT3G52960, EIF3G2, AT2G07751, AT4G15820, AT2G40095, sks8, RGP3, PRA1.A3,
AT2G23348, ATMG01010, MOS2, AT1G32420, AT2G29770, Phox3, AT4G25719, AT2G21700, ATS, AT4G17483, AT1G73560, AT1G80150, GME, ABCI17, AT1G43000, AT4G23882, AT2G36580, CYP71B3, AT4G14730, AT3G47630, AT5G50880, MEE50, AT4G11990, PEX10, CAT5,
PHO1;H1, AT4G25710, VAB1, AT5G64541, AT5G50136, AT1G72460, AT1G72390, AT5G06360, AT2G30690, AT5G26790, AT4G04790, AT1G01810, AT2G29780, AT3G24516, AT4G26310, PHR1, AT3G26390, BSK11, ROD1, AT1G70120, AT1G11770, AT4G22592, AT5G64430, AT2G20740, AT1G07795,
AT4G11876, CPK14, AT4G14805, ACS12, WRKY6, AT1G77370, AT2G33655, AT3G19920, CDL1, AT5G34830, TIC21, AT4G17700, AT2G21690, PES2, AT5G65575, UBP24, CAT7, AT2G20480, AT2G35730, AT4G07390, MEE12, AT3G48620, AT5G18800, PLL1, SULA,
AT5G50220, AT2G27790, AT4G28170, AT5G44590, AT1G33100, AT4G19870, AT5G66220, PGN, TPP2, SPL2, PPR40, AT4G01330, AT2G15327, TRFL9, ORC4, AT1G10050, AT3G61320, AT3G42385, AT2G26800, AT1G24000, AT2G24990, OTP81, AT2G26120, XRCC2, AT1G19400,
EXO70F1, AT5G39030, AT4G30900, FMN/FHY, AT4G19980, AT4G28005, AT4G28010, AT1G68730, AT5G16340, THO5, AT2G14288, AT3G10590, AT4G19220, AT5G08230, AT5G01881, AT4G01200, DER2.1, AT5G16990, AT1G56045, MEE49, AT3G60300, ASY3, AT5G58660, AT3G50250, SOX,
AT1G73885, AT3G09570, EXO70H6, AT4G11800, AT4G05091, AT1G44770, AT1G63370, AT3G50764, TSPO, NAC064, AT3G04890, UGT85A4, AT5G55210, AT2G07363, AT4G27880, AT3G21945, PUB39, CAD1, AT2G15695, LYM3, SARA1A, AT1G62590, AT4G27875, RPSAb, AT1G24095,
VP2, PUM13, AT1G20530, AT4G01328, AT3G11470, PYM, AT1G80060, AT3G60270, AT1G69900, AT1G30350, AT1G02960, AT1G23910, AT5G61345, AT1G72800, ATMG01000, AT5G41265, NSP2, PUM14, AT5G38990, PSP, AT1G44780, AT5G10050, AT4G27980, ABCG34, AT2G16710,
NDB3, AT2G17360, AT3G19520, XLG3, AT5G44230, AT4G18440, AT2G42920, AFH1, NMD3, AT4G17910, AT5G15570, TGA4, AT2G46300, AT5G64540, AT5G50070, AT1G55890, AT5G18790, AT1G20570, AT1G52860, AT1G03910, AT2G18330, TMT1, AT2G42450, AT1G49032, CID11,
IRT2, AT5G46670, TPPG, RIE1, AT4G10500, ACX3, AT1G18210, AT1G47340, AT4G21820, 2-Cys Prx B, AT5G53270, AT5G16375, PFD3

Transcription factor gene: AT2G43000
Family: NAC
Product: NAC domain containing protein 42
